# Thiamine metabolism - Wenyingzhuangia fucanilytica
KEGG pathway wfu00730
Organism: Wenyingzhuangia fucanilytica (Prokaryotes > Bacteria > Bacteroidota > Wenyingzhuangia)
Projected from a reference pathway through KEGG orthologs, so not all of it need apply to this organism.
Class: Metabolism > Metabolism of cofactors and vitamins

[Thiamine biosynthesis, prokaryotes, AIR (+ DXP/tyrosine) => TMP/TPP (module M00127, partly present)]
(1) Sulfur-carrier protein => Adenylyl-[sulfur-carrier protein]. Reaction R07459. No gene is listed for this step.
(2) Adenylyl-[sulfur-carrier protein] => Thiocarboxy-[sulfur-carrier protein]. Reaction R07461. No gene is listed for this step.
(3) New starting compound: L-Tyrosine => Iminoglycine. L-Tyrosine + S-Adenosyl-L-methionine + Reduced acceptor <=> Iminoglycine + 4-Cresol + 5'-Deoxyadenosine + L-Methionine + Acceptor (R10246, EC 4.1.99.19). Catalysed by 2-iminoacetate synthase: thiH (AXE80_12305).
(4) 1-Deoxy-D-xylulose 5-phosphate + Iminoglycine + Thiocarboxy-[sulfur-carrier protein] => 2-[(2R,5Z)-2-Carboxy-4-methylthiazol-5(2H)-ylidene]ethyl phosphate. 1-Deoxy-D-xylulose 5-phosphate + Iminoglycine + Thiocarboxy-[sulfur-carrier protein] <=> 2-[(2R,5Z)-2-Carboxy-4-methylthiazol-5(2H)-ylidene]ethyl phosphate + Sulfur-carrier protein + 2 H2O (R10247, EC 2.8.1.10). Catalysed by thiazole synthase: AXE80_12300.
(5) 2-[(2R,5Z)-2-Carboxy-4-methylthiazol-5(2H)-ylidene]ethyl phosphate => 2-(2-Carboxy-4-methylthiazol-5-yl)ethyl phosphate. Reaction R09977. No gene is listed for this step.
(6) New starting compound: Aminoimidazole ribotide => 4-Amino-2-methyl-5-(phosphooxymethyl)pyrimidine. Aminoimidazole ribotide + S-Adenosyl-L-methionine <=> 4-Amino-2-methyl-5-(phosphooxymethyl)pyrimidine + 5'-Deoxyadenosine + L-Methionine + Formate + CO (R03472, EC 4.1.99.17). Catalysed by phosphomethylpyrimidine synthase: AXE80_12265.
(7) 4-Amino-2-methyl-5-(phosphooxymethyl)pyrimidine => 4-Amino-5-hydroxymethyl-2-methylpyrimidine diphosphate. ATP + 4-Amino-2-methyl-5-(phosphooxymethyl)pyrimidine <=> ADP + 4-Amino-5-hydroxymethyl-2-methylpyrimidine diphosphate (R04509, EC 2.7.4.7). Catalysed by hydroxymethylpyrimidine/phosphomethylpyrimidine kinase: AXE80_12280.
(8) 4-Amino-5-hydroxymethyl-2-methylpyrimidine diphosphate + 2-(2-Carboxy-4-methylthiazol-5-yl)ethyl phosphate => Thiamin monophosphate. 4-Amino-5-hydroxymethyl-2-methylpyrimidine diphosphate + 2-(2-Carboxy-4-methylthiazol-5-yl)ethyl phosphate <=> Thiamin monophosphate + Diphosphate + CO2 (R10712, EC 2.5.1.3). Catalysed by thiamine-phosphate pyrophosphorylase: AXE80_12270, AXE80_12290.
(9) Thiamin monophosphate => Thiamin diphosphate. ATP + Thiamin monophosphate <=> ADP + Thiamin diphosphate (R00617, EC 2.7.4.16). Catalysed by thiamine-monophosphate kinase: AXE80_13305.

[Thiamine salvage pathway, HMP/HET => TMP (module M00899, partly present)]
(1) 5-(2-Hydroxyethyl)-4-methylthiazole => 4-Methyl-5-(2-phosphooxyethyl)thiazole. Reaction R04448. No gene is listed for this step.
(2) New starting compound: 4-Amino-5-hydroxymethyl-2-methylpyrimidine => 4-Amino-2-methyl-5-(phosphooxymethyl)pyrimidine. ATP + 4-Amino-5-hydroxymethyl-2-methylpyrimidine <=> ADP + 4-Amino-2-methyl-5-(phosphooxymethyl)pyrimidine (R03471, EC 2.7.1.49). Catalysed by hydroxymethylpyrimidine/phosphomethylpyrimidine kinase: AXE80_12280.
(3) 4-Amino-2-methyl-5-(phosphooxymethyl)pyrimidine => 4-Amino-5-hydroxymethyl-2-methylpyrimidine diphosphate. Reaction R04509 (AXE80_12280), as in step 7 of module M00127.
(4) 4-Amino-5-hydroxymethyl-2-methylpyrimidine diphosphate + 4-Methyl-5-(2-phosphooxyethyl)thiazole => Thiamin monophosphate. 4-Amino-5-hydroxymethyl-2-methylpyrimidine diphosphate + 4-Methyl-5-(2-phosphooxyethyl)thiazole <=> Diphosphate + Thiamin monophosphate (R03223, EC 2.5.1.3). Catalysed by thiamine-phosphate pyrophosphorylase: AXE80_12270, AXE80_12290.

[Further reactions]
- Thiamin monophosphate => Thiamine. Thiamin monophosphate + H2O <=> Thiamine + Orthophosphate (R02135, EC 3.1.3.100). Catalysed by ribosome biogenesis GTPase / thiamine phosphate phosphatase: AXE80_01175.
- Thiamin diphosphate => Thiamin monophosphate. Thiamin diphosphate + H2O <=> Thiamin monophosphate + Orthophosphate (R00615, EC 3.6.1.-). Catalysed by ribosome biogenesis GTPase / thiamine phosphate phosphatase: AXE80_01175.
- Thiamin diphosphate => Thiamin triphosphate. Thiamin diphosphate + ADP <=> Thiamin triphosphate + AMP (R11319, EC 2.7.4.3). Catalysed by adenylate kinase: AXE80_12875.
- D-Glyceraldehyde 3-phosphate + Pyruvate => 1-Deoxy-D-xylulose 5-phosphate. Pyruvate + D-Glyceraldehyde 3-phosphate <=> 1-Deoxy-D-xylulose 5-phosphate + CO2 (R05636, EC 2.2.1.7). Catalysed by 1-deoxy-D-xylulose-5-phosphate synthase: AXE80_00150.
- [Enzyme]-cysteine + L-Cysteine => [Enzyme]-S-sulfanylcysteine. [Enzyme]-cysteine + L-Cysteine <=> [Enzyme]-S-sulfanylcysteine + L-Alanine (R07460, EC 2.8.1.7). Catalysed by cysteine desulfurase: AXE80_06305.
